Pathway: Folate transport and metabolism - Staphylococcus saprophyticus
KEGG pathway ssp04981
Organism: Staphylococcus saprophyticus (Prokaryotes > Bacteria > Bacilli > Staphylococcus)
Projected from a reference pathway through KEGG orthologs, so not all of it need apply to this organism.
Class: Organismal Systems > Digestive system

Genes
SSP1206: putative 5-formyltetrahydrofolate cyclo-ligase [K01934; EC 6.3.3.2]
SSP1313: dihydrofolate reductase [K00287; EC 1.5.1.3]
SSP0771: serine hydroxymethyltransferase [K00600; EC 2.1.2.1]
SSP1312: thymidylate synthase [K00560; EC 2.1.1.45]
SSP2172: putative homocysteine S-methyltransferase [K00547; EC 2.1.1.10]
